MapMan bin: Protein biosynthesis > mRNA quality control > Exon Junction complex (EJC) > peripheral components > component PYM
Species: Lupinus albus
Database: MapMan bin assignment (PLAZA 5.0)
Identifier: 17.3.1.2.3
Parent bin: Protein biosynthesis > mRNA quality control > Exon Junction complex (EJC) > peripheral components

Genes assigned to this bin (2):
- Lalb_Chr07g0185691
- Lalb_Chr12g0204381
